# Cornified envelope formation - Pontibacter actiniarum
KEGG pathway pact04382
Organism: Pontibacter actiniarum (Prokaryotes > Bacteria > Bacteroidota > Pontibacter)
The steps and any description are KEGG's general ones. This genome's genes are matched to them by orthology.
Only part of this genome's gene assignments is listed here.
Class: Organismal Systems > Development and regeneration

Genes:
CA264_07040: 8-amino-7-oxononanoate synthase [K00654; EC 2.3.1.50]
CA264_04560: histidine ammonia-lyase [K01745; EC 4.3.1.3]
